A KEGG organism pathway
Organism: Candidatus Nanohalococcus occultus (Prokaryotes > Archaea > Nanohalarchaeota > Nanohalococcus)
Projected from a reference pathway through KEGG orthologs, so not all of it need apply to this organism.
Only part of this genome's gene assignments is listed here.

Reactions:
* L-Glutamine => D-Glucosamine 6-phosphate. L-Glutamine + D-Fructose 6-phosphate <=> L-Glutamate + D-Glucosamine 6-phosphate (R00768, EC 2.6.1.16). Catalysed by glutamine---fructose-6-phosphate transaminase (isomerizing): glmS (SVXNc_0504).
* L-Aspartate <=> L-Asparagine. ATP + L-Aspartate + L-Glutamine + H2O <=> AMP + Diphosphate + L-Asparagine + L-Glutamate (R00578, EC 6.3.5.4). Catalysed by asparagine synthase (glutamine-hydrolysing): asnB (SVXNc_0203).

The pathway described above: Alanine, aspartate and glutamate metabolism - Candidatus Nanohalococcus occultus
KEGG pathway nocc00250
Class: Metabolism > Amino acid metabolism
